AMP biosynthesis via salvage pathway in Bacillus oleivorans

Class: Purine metabolism. Proteins placed by automatic annotation (unreviewed entries).

Sub-pathway: AMP from ADP
Step 1 of 1: adenylate kinase (EC 2.7.4.3). Genes: adk (SAMN05877753_11433, A0A285D8W8)
  AMP + ATP = 2 ADP [RHEA:12973]

Sub-pathway: AMP from adenine
Step 1 of 1: adenine phosphoribosyltransferase (EC 2.4.2.7). Genes: apt (SAMN05877753_105331, A0A285CVR9)
  AMP + diphosphate = 5-phospho-alpha-D-ribose 1-diphosphate + adenine [RHEA:16609]
